Organism: Panicum hallii
Source: MapMan bin assignment (PLAZA 5.0)

Genes assigned to this bin (1):
- Pahal.7G080300

MapMan bin: Protein biosynthesis > ribosome biogenesis > small ribosomal subunit (SSU) > SSU processome > pre-40S ribosomal subunit nuclear assembly > MPP10 module > assembly factor (Mpp10)
Identifier: 17.1.3.2.1.1.3
Parent bin: Protein biosynthesis > ribosome biogenesis > small ribosomal subunit (SSU) > SSU processome > pre-40S ribosomal subunit nuclear assembly > MPP10 module
